L-methionine biosynthesis via salvage pathway in Clavibacter michiganensis

Class: Amino-acid biosynthesis. Proteins placed by automatic annotation (unreviewed entries).

Sub-pathway: S-methyl-5-thio-alpha-D-ribose 1-phosphate from S-methyl-5'-thioadenosine (phosphorylase route)
Step 1 of 1: S-methyl-5'-thioadenosine phosphorylase (EC 2.4.2.28). Genes: mtnP (BFL37_00010, A0A251YVY7)
  S-methyl-5'-thioadenosine + phosphate = 5-(methylsulfanyl)-alpha-D-ribose 1-phosphate + adenine [RHEA:11852]
